MapMan bin: Protein homeostasis > ubiquitin-proteasome system > 26S proteasome > 19S regulatory particle > ATPase components > regulatory component RPT2
Species: Pisum sativum
Database: MapMan bin assignment (PLAZA 5.0)
Identifier: 19.2.5.2.1.2
Parent bin: Protein homeostasis > ubiquitin-proteasome system > 26S proteasome > 19S regulatory particle > ATPase components

Genes assigned to this bin (2):
- Psat6g065440
- Psat6g120240
